N-glycan degradation in Fusarium proliferatum ET1

Class: Glycan metabolism. Proteins placed by automatic annotation (unreviewed entries).

Other members. Genes: FPRO_05444 (A0A1L7VJE0)
